LPS lipid A biosynthesis in Planobispora longispora

Class: Bacterial outer membrane biogenesis. Proteins placed by automatic annotation (unreviewed entries).

Member: UDP-N-acetylglucosamine diphosphorylase (EC 2.7.7.23); glucosamine-1-phosphate N-acetyltransferase (EC 2.3.1.157). Genes: glmU (Plo01_36380, A0A8J3W596)
  N-acetyl-alpha-D-glucosamine 1-phosphate + UTP + H(+) = UDP-N-acetyl-alpha-D-glucosamine + diphosphate [RHEA:13509]
  alpha-D-glucosamine 1-phosphate + acetyl-CoA = N-acetyl-alpha-D-glucosamine 1-phosphate + CoA + H(+) [RHEA:13725]
